A KEGG organism pathway
Organism: Etheostoma cragini (Arkansas darter) (Eukaryotes > Animals > Fishes > other Teleostei)
Derived from the reference map by orthology, which does not show that the pathway is active here.

## Genes
- fut8b (117961903): alpha-(1,6)-fucosyltransferase [K00717; EC 2.4.1.68]
- b3gnt2a (117952136): N-acetyllactosaminide beta-1,3-N-acetylglucosaminyltransferase 2a [K00741; EC 2.4.1.149]
- 117952268: N-acetyllactosaminide beta-1,3-N-acetylglucosaminyltransferase 2 [K00741; EC 2.4.1.149]
- 117959343: N-acetyllactosaminide beta-1,3-N-acetylglucosaminyltransferase 2 [K00741; EC 2.4.1.149]
- b3gnt2b (117960173): N-acetyllactosaminide beta-1,3-N-acetylglucosaminyltransferase 2 [K00741; EC 2.4.1.149]
- 117956835: CMP-N-acetylneuraminate-beta-galactosamide- alpha-2,3-sialyltransferase 1-like [K00780; EC 2.4.3.2, 2.4.3.4]
- st3gal3a (117950870): ST3 beta-galactoside alpha-2,3-sialyltransferase 3a [K00781; EC 2.4.3.6]
- 117954084: CMP-N-acetylneuraminate-beta-1,4-galactoside alpha-2,3-sialyltransferase-like isoform X1 [K00781; EC 2.4.3.6]
- chst1 (117946945): carbohydrate sulfotransferase 1 [K01022; EC 2.8.2.21]
- si:ch73-62b13.1 (117948640): carbohydrate sulfotransferase 1 [K01022; EC 2.8.2.21]
- st3gal2 (117948446): CMP-N-acetylneuraminate-beta-galactosamide- alpha-2,3-sialyltransferase 2 [K03368; EC 2.4.3.2, 2.4.3.4]
- chst2b (117937803): carbohydrate sulfotransferase 2 [K04745; EC 2.8.2.-]
- 117938145: beta-1,4-galactosyltransferase 2-like [K07966; EC 2.4.1.22, 2.4.1.90, 2.4.1.38, 2.4.1.-]
- 117941477: pharyngeal muscle protein 2-like [K07966; EC 2.4.1.22, 2.4.1.90, 2.4.1.38, 2.4.1.-]
- b4galt2 (117954208): beta-1,4-galactosyltransferase 2 [K07967; EC 2.4.1.22, 2.4.1.90, 2.4.1.38, 2.4.1.-]
- si:dkey-199f5.8 (117946023): beta-1,4-galactosyltransferase 3 [K07968; EC 2.4.1.90, 2.4.1.38, 2.4.1.-]
- b4galt3 (117948212): beta-1,4-galactosyltransferase 3 isoform X1 [K07968; EC 2.4.1.90, 2.4.1.38, 2.4.1.-]
- b4galt4 (117956097): beta-1,4-galactosyltransferase 4 [K07969; EC 2.4.1.90, 2.4.1.275, 2.4.1.-]
- b3gnt7l (117946991): UDP-GlcNAc:betaGal beta-1,3-N-acetylglucosaminyltransferase 7, like [K09664; EC 2.4.1.-]
- b3gnt7 (117950490): UDP-GlcNAc:betaGal beta-1,3-N-acetylglucosaminyltransferase 7 [K09664; EC 2.4.1.-]
- chst6 (117948798): carbohydrate sulfotransferase 6 [K09671; EC 2.8.2.-]

Name of this pathway: Glycosaminoglycan biosynthesis - keratan sulfate - Etheostoma cragini (Arkansas darter)
KEGG pathway ecra00533
Class: Metabolism > Glycan biosynthesis and metabolism

Keratan sulfate (KS) is a glycosaminoglycan with the basic disaccharide unit of N-acetyllactosamine, Gal(b1-4)GlcNAc(b1-3), with sulfate esters at C-6 of GlcNAc and Gal residues. There are two types of KS distinguished by the protein linkage: type I for N-linked via the N-glycan core structure and type II for O-linked via the O-glycan core 2 structure.
